L-methionine biosynthesis via salvage pathway in Neoroseomonas alkaliterrae

Class: Amino-acid biosynthesis. Proteins placed by automatic annotation (unreviewed entries).

Sub-pathway: S-methyl-5-thio-alpha-D-ribose 1-phosphate from S-methyl-5'-thioadenosine (phosphorylase route)
Step 1 of 1: S-methyl-5'-thioadenosine phosphorylase (EC 2.4.2.28). Genes: mtnP (FHS88_002870, A0A840XUK3)
  S-methyl-5'-thioadenosine + phosphate = 5-(methylsulfanyl)-alpha-D-ribose 1-phosphate + adenine [RHEA:11852]

Sub-pathway: L-methionine from S-methyl-5-thio-alpha-D-ribose 1-phosphate
Step 1 of 6: S-methyl-5-thioribose-1-phosphate isomerase (EC 5.3.1.23). Genes: mtnA (FHS88_002538, A0A840XPB7)
  5-(methylsulfanyl)-alpha-D-ribose 1-phosphate = 5-(methylsulfanyl)-D-ribulose 1-phosphate [RHEA:19989]
  5-deoxy-alpha-D-ribose 1-phosphate = 5-deoxy-D-ribulose 1-phosphate [RHEA:61296]
Step 2 of 6: methylthioribulose 1-phosphate dehydratase (EC 4.2.1.109). Genes: mtnB (FHS88_000352, A0A840Y0S4)
  5-(methylsulfanyl)-D-ribulose 1-phosphate = 5-methylsulfanyl-2,3-dioxopentyl phosphate + H2O [RHEA:15549]
Step 3 of 6: acireductone synthase (EC 3.1.3.77). Genes: mtnC (FHS88_000354, A0A840Y2Z6)
  5-methylsulfanyl-2,3-dioxopentyl phosphate + H2O = 1,2-dihydroxy-5-(methylsulfanyl)pent-1-en-3-one + phosphate [RHEA:21700]
Step 5 of 6: acireductone dioxygenase (Fe(2+)-requiring) (EC 1.13.11.54); acireductone dioxygenase (Ni(2+)-requiring) (EC 1.13.11.53). Genes: mtnD (FHS88_000353, A0A840Y1W6)
  1,2-dihydroxy-5-(methylsulfanyl)pent-1-en-3-one + O2 = 4-methylsulfanyl-2-oxobutanoate + formate + 2 H(+) [RHEA:24504]
  1,2-dihydroxy-5-(methylsulfanyl)pent-1-en-3-one + O2 = 3-(methylsulfanyl)propanoate + CO + formate + 2 H(+) [RHEA:14161]
